Organism: Synechococcus elongatus PCC 7942
Source: SynelCyc 26.5
This pathway was predicted computationally in this organism.

Reactions in order:
1. β-D-fructofuranose 6-phosphate + D-glyceraldehyde 3-phosphate <=> D-erythrose 4-phosphate + D-xylulose 5-phosphate (EC 2.2.1.1)
   enzyme: transketolase, encoded by tktA (SYNPCC7942_0538)
2. β-D-fructofuranose 6-phosphate + D-erythrose 4-phosphate <=> D-sedoheptulose 7-phosphate + D-glyceraldehyde 3-phosphate (EC 2.2.1.2)
   enzyme: transaldolase, encoded by tal (SYNPCC7942_2297); located in cytosol
3. D-sedoheptulose 7-phosphate + D-glyceraldehyde 3-phosphate <=> D-ribose 5-phosphate + D-xylulose 5-phosphate (EC 2.2.1.1)
   enzyme: transketolase, encoded by tktA (SYNPCC7942_0538)
4. D-ribose 5-phosphate <=> D-ribulose 5-phosphate (EC 5.3.1.6)
   enzyme: ribose 5-phosphate isomerase, encoded by rpiA (SYNPCC7942_0584)
5. D-xylulose 5-phosphate <=> D-ribulose 5-phosphate (EC 5.1.3.1)
   enzyme: ribulose-phosphate 3-epimerase, encoded by cbbE (SYNPCC7942_0604)
   follows step 3
6. D-ribulose 5-phosphate + ATP => H+ + D-ribulose-1,5-bisphosphate + ADP (EC 2.7.1.19)
   enzyme: phosphoribulokinase, encoded by prk (SYNPCC7942_0977); inhibited by 5,5'-dithio-bis-2-nitrobenzoate; evidence: experimental, PMID 12668773
   follows step 4
7. D-ribulose-1,5-bisphosphate + CO2 + H2O => 2 3-phospho-D-glycerate + 2 H+ (EC 4.1.1.39)
   enzyme: ribulose-bisphosphate carboxylase, encoded by cbbS (SYNPCC7942_1427) + cbbL (SYNPCC7942_1426); evidence: experimental
8. 3-phospho-D-glycerate <=> 2-phospho-D-glycerate (EC 5.4.2.12)
   enzyme: phosphoglycerate mutase, 2,3-bisphosphoglycerate-independent, encoded by pgmM (SYNPCC7942_0469); located in cytosol
   enzyme: phosphoglycerate mutase, encoded by pgam3 (SYNPCC7942_2078), pgam2 (SYNPCC7942_1516), pgam1 (SYNPCC7942_0485)
9. 2-phospho-D-glycerate <=> phosphoenolpyruvate + H2O (EC 4.2.1.11)
   enzyme: enolase, encoded by eno (SYNPCC7942_0639); located in cytosol, extracellular space
   follows step 7
10. H+ + phosphoenolpyruvate + ADP => ATP + pyruvate (EC 2.7.1.40)
   enzyme: pyruvate kinase, encoded by pyk (SYNPCC7942_0098)
   follows step 7

Genes (13): tktA, tal, rpiA, cbbE, prk, cbbS, cbbL, pgmM, pgam3, pgam2, pgam1, eno, pyk

Pathway name: Rubisco shunt

Identifier: PWY-5723
Pathway class: Generation of Precursor Metabolites and Energy
Linked pathways: pyruvate -> pyruvate decarboxylation to acetyl CoA
Evidence: computational
